# Phytohormone action > salicylic acid > transport > salicylic acid transporter (EDS5)

Organism: Arabidopsis thaliana
Source: MapMan bin assignment (PLAZA 5.0)

Genes assigned to this bin (2):
- EDS5 (MATE efflux family protein)
- AT2G21340 (MATE efflux family protein)

Identifier: 11.8.4.1
Parent bin: Phytohormone action > salicylic acid > transport
